AGORA2 Paeniclostridium sordellii W2948: Citric acid cycle
Organism: Paeniclostridium sordellii W2948
12 reactions and 11 genes.
Reactions are grouped by the subsystem they have in other AGORA2 strains.

- CO2 + Reduced ferredoxin + Succinyl-CoA -> 2-Oxoglutarate + CoA + Oxidized ferredoxin + H+ in the cytoplasm. 2-oxoglutarate synthase (irreversible), encoded by Paeniclostridium_sordellii_W2948__.RAST.CDS.3161 or Paeniclostridium_sordellii_W2948__.RAST.CDS.469 or Paeniclostridium_sordellii_W2948__.RAST.CDS.467 or Paeniclostridium_sordellii_W2948__.RAST.CDS.3159 or Paeniclostridium_sordellii_W2948__.RAST.CDS.468 or Paeniclostridium_sordellii_W2948__.RAST.CDS.3160 or Paeniclostridium_sordellii_W2948__.RAST.CDS.470 or Paeniclostridium_sordellii_W2948__.RAST.CDS.3162.
- FADH2 + Ubiquinone-8 <-> FAD + Ubiquinol-8 in the cytoplasm. succinate dehyrdogenase (EC 1.3.99.1), no gene assigned. MetaNetX MNXR84240.
- Citrate <-> Isocitrate in the cytoplasm. Aconitase (EC 4.2.1.3), no gene assigned. Rhea 10339; KEGG R01324; MetaNetX MNXR95384.
- Isocitrate + NADP+ -> 2-Oxoglutarate + CO2 + NADPH in the cytoplasm. Isocitrate Dehydrogenase (NADP) (EC 1.1.1.42), no gene assigned.
- Acetyl-CoA + H2O + Oxaloacetate -> Citrate + CoA + H+ in the cytoplasm. citrate synthase (EC 2.3.3.1, 2.3.3.16, 2.3.3.3), no gene assigned.
- 2-Demethylmenaquinol 8 + Fumarate -> 2-Demethylmenaquinone 8 + Succinate in the cytoplasm. fumarate reductase (EC 1.3.99.1), no gene assigned. MetaNetX MNXR69006.
- FAD + Succinate <-> FADH2 + Fumarate in the cytoplasm. succinate dehydrogenase (EC 1.3.5.2), no gene assigned. MetaNetX MNXR82874.
- Fumarate + Ubiquinol-8 -> Ubiquinone-8 + Succinate in the cytoplasm. fumarate reductase (EC 1.3.99.1), no gene assigned.
- Ubiquinone-8 + Succinate -> Fumarate + Ubiquinol-8 in the cytoplasm. succinate dehydrogenase (irreversible) (EC 1.3.5.2), no gene assigned. MetaNetX MNXR69008.
- Fumarate + H2O <-> L-malate in the cytoplasm. Fumarase (EC 4.2.1.2), encoded by Paeniclostridium_sordellii_W2948__.RAST.CDS.26 or Paeniclostridium_sordellii_W2948__.RAST.CDS.27. Rhea 12463; KEGG R01082; MetaNetX MNXR99705.
- L-malate + NAD+ <-> H+ + NADH + Oxaloacetate in the cytoplasm. Malate Dehydrogenase (EC 1.1.1.299, 1.1.1.37), no gene assigned. Rhea 21435; KEGG R00342; MetaNetX MNXR101439.
- ATP + Oxaloacetate <-> ADP + CO2 + Phosphoenolpyruvate in the cytoplasm. phosphoenolpyruvate carboxykinase (EC 4.1.1.49), encoded by Paeniclostridium_sordellii_W2948__.RAST.CDS.1866. MetaNetX MNXR4383.